One subsystem of EMBL GEMs Corynebacterium glutamicum ATCC 13032, a genome-scale metabolic model of Corynebacterium glutamicum ATCC 13032: 6 reactions and 3 genes.
The model file names no subsystems; reactions are grouped by the subsystem or pathway that their identifiers have in BiGG, VMH, KEGG or MetaCyc, so a group may be only a fragment of its pathway.

- 4-Amino-5-hydroxymethyl-2-methylpyrimidine + CTP -> 4-Amino-2-methyl-5-phosphomethylpyrimidine + CDP + H+ in the cytosol. Hydroxymethylpyrimidine kinase (CTP), encoded by NP_600680.3.
- 4-Amino-5-hydroxymethyl-2-methylpyrimidine + UTP -> 4-Amino-2-methyl-5-phosphomethylpyrimidine + H+ + UDP in the cytosol. Hydroxymethylpyrimidine kinase (UTP), encoded by NP_600680.3.
- 4-Amino-5-hydroxymethyl-2-methylpyrimidine + GTP -> 4-Amino-2-methyl-5-phosphomethylpyrimidine + GDP + H+ in the cytosol. Hydroxymethylpyrimidine kinase (GTP), encoded by NP_600680.3.
- 2-C-methyl-D-erythritol 2,4-cyclodiphosphate + H+ + Ferredoxin (reduced form 4:2) -> 1-hydroxy-2-methyl-2-(E)-butenyl 4-diphosphate + H2O + Ferredoxin (oxidized form 4:2) in the cytosol. 2C-methyl-D-erythritol 2,4 cyclodiphosphate dehydratase, encoded by NP_601219.1.
- FADH2 + H+ + 5,10-Methylenetetrahydrofolate -> 5-Methyltetrahydrofolate + FAD in the cytosol. 5,10-methylenetetrahydrofolate reductase (FADH2) (EC 1.7.99.5), no gene assigned.
- D-4'-Phosphopantothenate + CTP + L-Cysteine -> N-((R)-4-Phosphopantothenoyl)-L-cysteine + CDP + H+ + Phosphate in the cytosol. Phosphopantothenate-cysteine ligase (EC 6.3.2.5), encoded by NP_600818.1.

Genes: NP_600680.3, NP_601219.1, NP_600818.1

Subsystem: Vitamins and Cofactor Biosynthesis